TRNA-queuosine biosynthesis in Aidingimonas halophila

Class: tRNA modification. Proteins placed by automatic annotation (unreviewed entries).

Member: preQ1 synthase (EC 1.7.1.13). Genes: queF (SAMN05443545_107203, A0A1H3EP94)
  7-aminomethyl-7-carbaguanine + 2 NADP(+) = 7-cyano-7-carbaguanine + 2 NADPH + 3 H(+) [RHEA:13409]
Member: tRNA-guanosine(34) preQ1 transglycosylase (EC 2.4.2.29). Genes: tgt (SAMN05443545_104211, A0A1H2ZP64)
  7-aminomethyl-7-carbaguanine + guanosine(34) in tRNA = 7-aminomethyl-7-carbaguanosine(34) in tRNA + guanine [RHEA:24104]
Member: S-adenosylmethionine:tRNA ribosyltransferase-isomerase (EC 2.4.99.17). Genes: queA (SAMN05443545_104212, A0A1H2ZR93)
  7-aminomethyl-7-carbaguanosine(34) in tRNA + S-adenosyl-L-methionine = epoxyqueuosine(34) in tRNA + adenine + L-methionine + 2 H(+) [RHEA:32155]
Member: epoxyqueuosine reductase (EC 1.17.99.6). Genes: queG (SAMN05443545_101262, A0A1H2R9A7)
  epoxyqueuosine(34) in tRNA + AH2 = queuosine(34) in tRNA + A + H2O [RHEA:32159]
